MapMan bin: Cell cycle organisation > DNA replication > maturation > ribonuclease H2 complex > subunit B
Species: Durio zibethinus
Database: MapMan bin assignment (PLAZA 5.0)
Identifier: 13.2.4.1.2
Parent bin: Cell cycle organisation > DNA replication > maturation > ribonuclease H2 complex

Genes assigned to this bin (1):
- Duzib084G1420
